simple coumarins biosynthesis

Organism: Zea mays Ki3
Source: MaizeGDB_E2P2_Ki3 E2P2 pathway table (computationally predicted pathway/genome database)

Identifier: PWY-5868
Synonyms: coumarin biosynthesis
Pathway class: Coumarins Biosynthesis
Evidence in the reference record: experimental

Summary (from the reference record of this pathway):
Coumarins (1,2-benzopyrones) are a large group of naturally occurring secondary metabolites ubiquitously present in higher plants. Over 1000 such compounds have already been described. Coumarins are endowed with diverse biological activities and used in various therapeutic fields such as treatment of multiple sclerosis [PMID 9804693], T cell lymphoma [PMID 14609767], multi drug resistant tumor [PMID 15999537], organ transplant [PMID 15471907] and in the treatment of nicotine addiction [PMID 15735609]. Coumarins are further sub classified in to four major groups namely 1. Simple Coumarins 2. Furano Coumarins 3. Pyranocoumarins 4. Phenyl Coumarins Simple Coumarins These are compounds wide spread in plants. Some of the common example of this category of Coumarins includes coumarin, umbelliferone, herniarin, scopoletin and esculetin.

Reactions in order:
1. 4-coumarate + coenzyme A + ATP => (E)-4-coumaroyl-CoA + AMP + diphosphate (EC 6.2.1.12; 4-COUMARATE--COA-LIGASE-RXN)
   enzyme: 4-coumarate--CoA ligase, encoded by Zm00029ab002780, Zm00029ab004650, Zm00029ab041990, Zm00029ab053200, Zm00029ab184510, Zm00029ab194600, Zm00029ab242200, Zm00029ab312860, Zm00029ab406010, Zm00029ab420650
2. shikimate + (E)-4-coumaroyl-CoA => 4-coumaroylshikimate + coenzyme A (EC 2.3.1.133; 2.3.1.133-RXN)
   enzyme: shikimate O-hydroxycinnamoyltransferase, encoded by Zm00029ab040030, Zm00029ab079800, Zm00029ab100920, Zm00029ab127810, Zm00029ab127830, Zm00029ab128850, Zm00029ab128870, Zm00029ab128880, Zm00029ab128900, Zm00029ab128910, Zm00029ab192890, Zm00029ab256930, Zm00029ab269210, Zm00029ab281760, Zm00029ab390540
3. 4-coumaroylshikimate + NADPH + dioxygen + H+ => 5-O-caffeoylshikimate + NADP+ + H2O (EC 1.14.13.36; RXN-2581)
   no enzyme is linked to this step in the database
4. 5-O-caffeoylshikimate => caffeate (RXN-9266)
   no enzyme is linked to this step in the database
5. caffeate => a demethylated methyl acceptor + 2-hydroxycaffeate (RXN-9267)
   no enzyme is linked to this step in the database
6. 2-hydroxycaffeate => esculetin (RXN-9268)
   no enzyme is linked to this step in the database
7. 4-coumarate => 2,4-dihydroxycinnamate (RXN-9260)
   no enzyme is linked to this step in the database
8. 2,4-dihydroxycinnamate => umbelliferone (RXN-9261)
   no enzyme is linked to this step in the database
9. umbelliferone => esculetin (RXN-9262)
   no enzyme is linked to this step in the database
10. S-adenosyl-L-methionine + esculetin => a demethylated methyl acceptor + scopoletin + S-adenosyl-L-homocysteine (RXN-9263)
   no enzyme is linked to this step in the database
   follows step 6
11. scopoletin => a demethylated methyl acceptor + scoparone (RXN-9272)
   no enzyme is linked to this step in the database
12. S-adenosyl-L-methionine + trans-caffeate => H+ + ferulate + S-adenosyl-L-homocysteine (EC 2.1.1.68; RXN-1104)
   enzyme: caffeate O-methyltransferase, encoded by Zm00029ab178530
   follows step 4
13. ferulate => 2-hydroxyferulate (RXN-9269)
   no enzyme is linked to this step in the database
14. 2-hydroxyferulate => scopoletin (RXN-9270)
   no enzyme is linked to this step in the database
15. scopoletin => ayapin (RXN-9273)
   no enzyme is linked to this step in the database
   follows step 10
16. esculetin => a demethylated methyl acceptor + isoscopoletin (RXN-9289)
   no enzyme is linked to this step in the database
   follows step 6
17. umbelliferone => a demethylated methyl acceptor + herniarin (RXN-9264)
   no enzyme is linked to this step in the database
   follows step 8
18. herniarin => isoscopoletin (RXN-9265)
   no enzyme is linked to this step in the database
19. isoscopoletin => ayapin (RXN-9274)
   no enzyme is linked to this step in the database
   follows step 16
20. isoscopoletin => a demethylated methyl acceptor + scoparone (RXN-9271)
   no enzyme is linked to this step in the database
   follows step 18

Genes (26): Zm00029ab002780, Zm00029ab004650, Zm00029ab041990, Zm00029ab053200, Zm00029ab184510, Zm00029ab194600, Zm00029ab242200, Zm00029ab312860, Zm00029ab406010, Zm00029ab420650, Zm00029ab040030, Zm00029ab079800, Zm00029ab100920, Zm00029ab127810, Zm00029ab127830, Zm00029ab128850, Zm00029ab128870, Zm00029ab128880, Zm00029ab128900, Zm00029ab128910, Zm00029ab192890, Zm00029ab256930, Zm00029ab269210, Zm00029ab281760, Zm00029ab390540, Zm00029ab178530
